A KEGG organism pathway
Organism: Sinorhizobium terangae (Prokaryotes > Bacteria > Alphaproteobacteria > Sinorhizobium)
Genes are placed on KEGG's reference pathway by orthology. The organism may not use every step.

Genes:
mutS (QA637_00160): DNA mismatch repair protein MutS [K03555]
mutL (QA637_02090): DNA mismatch repair endonuclease MutL [K03572]
QA637_10770: UvrD-helicase domain-containing protein [K03657; EC 5.6.2.4]
QA637_19960: ATP-dependent helicase [K03657; EC 5.6.2.4]
xseA (QA637_18330): exodeoxyribonuclease VII large subunit [K03601; EC 3.1.11.6]
QA637_02485: exodeoxyribonuclease VII small subunit [K03602; EC 3.1.11.6]
recJ (QA637_05995): single-stranded-DNA-specific exonuclease RecJ [K07462; EC 3.1.-.-]
QA637_06795: single-stranded DNA-binding protein [K03111]
dnaE (QA637_04595): DNA polymerase III subunit alpha [K02337; EC 2.7.7.7]
dnaN (QA637_18500): DNA polymerase III subunit beta [K02338; EC 2.7.7.7]
QA637_17875: DNA polymerase III subunit gamma/tau [K02343; EC 2.7.7.7]
holA (QA637_16660): DNA polymerase III subunit delta [K02340; EC 2.7.7.7]
QA637_06615: DNA polymerase III subunit delta' [K02341; EC 2.7.7.7]
dnaQ (QA637_16725): DNA polymerase III subunit epsilon [K02342; EC 2.7.7.7]
QA637_19040: 3'-5' exonuclease [K02342; EC 2.7.7.7]
QA637_26370: 3'-5' exonuclease [K02342; EC 2.7.7.7]
QA637_03910: DNA polymerase III subunit chi [K02339; EC 2.7.7.7]
ligA (QA637_10875): NAD-dependent DNA ligase LigA [K01972; EC 6.5.1.2]

The pathway described above: Mismatch repair - Sinorhizobium terangae
KEGG pathway steg03430
Class: Genetic Information Processing > Replication and repair
